Pathway: Cutin, suberine and wax biosynthesis - Kinneretia aquatilis
KEGG pathway paqa00073
Organism: Kinneretia aquatilis (Prokaryotes > Bacteria > Betaproteobacteria > Roseateles)
The steps and any description are KEGG's general ones. This genome's genes are matched to them by orthology.
Class: Metabolism > Lipid metabolism

## Reactions
Long-chain acyl-CoA + Primary alcohol => Wax ester. Long-chain acyl-CoA + Long-chain alcohol <=> CoA + Wax ester (R13459, EC 2.3.1.75). Catalysed by wax synthase / diacylglycerol O-acyltransferase: K9V56_018825.
Long-chain acyl-CoA => Long-chain alcohol. Long-chain acyl-CoA + 2 NADPH + 2 H+ <=> Long-chain alcohol + 2 NADP+ + CoA (R10104, EC 1.2.1.84). Catalysed by alcohol-forming fatty acyl-CoA reductase: K9V56_005835.
